Organism: Fragaria vesca
Source: MapMan bin assignment (PLAZA 5.0)

Genes assigned to this bin (1):
- FvH4_7g04190

MapMan bin: Amino acid metabolism > biosynthesis > aspartate family > aspartate-derived amino acids > isoleucine > dihydroxy-acid dehydratase
Identifier: 4.1.2.2.8.5
Parent bin: Amino acid metabolism > biosynthesis > aspartate family > aspartate-derived amino acids > isoleucine
